Lipoprotein biosynthesis (N-acyl transfer) in Hydrogenobacter thermophilus TK-6

Class: Protein modification. Proteins placed by automatic annotation (unreviewed entries).

Member: apolipoprotein N-acyltransferase (EC 2.3.1.269). Genes: lnt (HTH_0510, D3DGM2)
  N-terminal S-1,2-diacyl-sn-glyceryl-L-cysteinyl-[lipoprotein] + a glycerophospholipid = N-acyl-S-1,2-diacyl-sn-glyceryl-L-cysteinyl-[lipoprotein] + a 2-acyl-sn-glycero-3-phospholipid + H(+) [RHEA:48228]
